Riboflavin/FAD biosynthesis in Frondihabitans PAMC 28766 SR6

Genome GCF_001577365.1 (Actinomycetota); 7 of 12 orthologous groups present.

- ArfB, 2-amino-5-formylamino-6-ribosylaminopyrimidin-4-one 5'-monophosphate deformylase (COG1402; EC 3.5.1.102): AX769_RS01380 (WP_066275095.1, 237 aa), AX769_RS03140 (WP_066275846.1, 271 aa), AX769_RS17705 (WP_066281944.1, 237 aa), AX769_RS25605 (WP_204249278.1, 151 aa)
- RibD1, Diaminohydroxyphosphoribosylaminopyrimidine deaminase (COG0117; EC 3.5.4.26): AX769_RS18420 (WP_082764115.1, 333 aa)
- RibD2, 5-amino-6-(5-phosphoribosylamino)uracil reductase (COG1985; EC 1.1.1.193): AX769_RS01735 (WP_082763415.1, 257 aa), AX769_RS13290 (WP_066280142.1, 258 aa), AX769_RS18420 (WP_082764115.1, 333 aa)
- RibE, 6,7-dimethyl-8-ribityllumazine synthase (COG0054; EC 2.5.1.78): AX769_RS19350 (WP_066282387.1, 162 aa)
- RibC, Riboflavin synthase (COG0307; EC 2.5.1.9): AX769_RS19360 (WP_066282389.1, 218 aa)
- RibF1, FAD synthase (COG0196; EC 2.7.7.2): AX769_RS14455 (WP_066280679.1, 318 aa)
- RibL, FAD synthase (COG0615; EC 2.7.7.2): AX769_RS12545 (WP_066279814.1, 149 aa)
Not found in this genome: ribA (COG0807), gch3 (COG2429), RibB (COG0108), RibCA (COG1731), RifK (COG1339)
